IMP biosynthesis via salvage pathway in Pedobacter endophyticus

Class: Purine metabolism. Proteins placed by automatic annotation (unreviewed entries).

Sub-pathway: IMP from hypoxanthine
Step 1 of 1: hypoxanthine phosphoribosyltransferase (EC 2.4.2.8). Genes: hpt (IZT61_13475, A0A7U3SP60)
  GMP + diphosphate = guanine + 5-phospho-alpha-D-ribose 1-diphosphate [RHEA:25424]
  IMP + diphosphate = hypoxanthine + 5-phospho-alpha-D-ribose 1-diphosphate [RHEA:17973]
